Phosphotransferase system (PTS) - Methylacidiphilum caldifontis
KEGG pathway mcao02060
Organism: Methylacidiphilum caldifontis (Prokaryotes > Bacteria > Verrucomicrobiota > Methylacidiphilum)
Derived from the reference map by orthology, which does not show that the pathway is active here.
Class: Environmental Information Processing > Membrane transport

The phosphoenolpyruvate (PEP)-dependent phosphotransferase system (PTS) is a major mechanism used by bacteria for uptake of carbohydrates, particularly hexoses, hexitols, and disaccharides, where the source of energy is from PEP. The PTS consists of two general components, enzyme I (EI) and histidine phosphocarrier protein (HPr), and of membrane-bound sugar specific permeases (enzymes II). Each enzyme II (EII) complex consists of one or two hydrophobic integral membrane domains (domains C and D) and two hydrophilic domains (domains A and B). EII complexes may exist as distinct proteins or as a single multidomain protein. The PTS catalyzes the uptake of carbohydrates and their conversion into their respective phosphoesters during transport. There are four successive phosphoryl transfers in the PTS. Initial autophosphorylation of EI, using PEP as a substrate, is followed by transfer of the phosphoryl group from EI to HPr. EIIA catalyzes the self-phosphoryl transfer from HPr after which the phosphoryl group is transferred to histidine or cysteine residues of EIIB. The sugar is transported through the membrane-bound EIIC and is phosphorylated by the appropriate sugar-specific EIIB.

Interactions and regulation (reference wiring, genes placed by orthology)
- Key: -> activation, -| inhibition, => induced expression, =| repressed expression, --- binding, -+- dissociation, ..> indirect effect, -/- lost interaction, ... state change.
- ptsP -> IT6_05655 [ptsH] (phosphorylation)
- IT6_05655 [ptsH] -> IT6_04955 [fruB] (phosphorylation)

Genes
- ptsP (IT6_05650): phosphoenolpyruvate--protein phosphotransferase [K08483; EC 2.7.3.9]
- IT6_05655: HPr family phosphocarrier protein [K02784]
- IT6_04955: PTS sugar transporter subunit IIA [K02768; EC 2.7.1.202]
